Clusters of the STRING functional association network
Organism: Paraburkholderia caribensis

Mixed, incl. Extracellular polysaccharide metabolic process, and Amyloid fibril formation: ALP61352.1, ALP61869.1, ALP62319.1, ALP62594.1, ALP62595.1, ALP62596.1, ALP62597.1, ALP62598.1, ALP62599.1, ALP62600.1, ALP62601.1, ALP62682.1, ALP63339.1, ALP63564.1, ALP63565.1, ALP63566.1, ALP63567.1, ALP63568.1, ALP63569.1, ALP63570.1, ALP64236.1, ALP63694.1, ALP63810.1, ALP63951.1, ALP64289.1, ALP64290.1, ALP64337.1, ALP64393.1, ALP64479.1, ALP64548.1, ALP64611.1, ALP64661.1, ALP66603.1, ALP65268.1, ALP65384.1, ALP65385.1, ALP65665.1, ALP65768.1, ALP65870.1, ALP65893.1, ALP65894.1, ALP65895.1, ALP66301.1, ALP66302.1, ALP66303.1, ALP66304.1, ALP66305.1, ALP66306.1, ALP66307.1, ALP66368.1, ALP66448.1
Mostly uncharacterized, incl. Amyloid fibril formation, and NMT1-like family: ALP61352.1, ALP61869.1, ALP62319.1, ALP63339.1, ALP63564.1, ALP63565.1, ALP63566.1, ALP63567.1, ALP63568.1, ALP63569.1, ALP63570.1, ALP63810.1, ALP63951.1, ALP64337.1, ALP64479.1, ALP64548.1, ALP64611.1, ALP64661.1, ALP66603.1, ALP65268.1, ALP65768.1, ALP65870.1, ALP65893.1, ALP65894.1, ALP65895.1, ALP66368.1, ALP66448.1
Mostly uncharacterized, incl. NMT1-like family, and Glycine-zipper domain: ALP61352.1, ALP61869.1, ALP62319.1, ALP63339.1, ALP63810.1, ALP63951.1, ALP64337.1, ALP64548.1, ALP64611.1, ALP64661.1, ALP66603.1, ALP65268.1, ALP65768.1, ALP65870.1, ALP65893.1, ALP65894.1, ALP65895.1, ALP66368.1, ALP66448.1
Mostly uncharacterized, incl. Glycine-zipper domain, and Winged helix DNA-binding domain: ALP61352.1, ALP62319.1, ALP63339.1, ALP63810.1, ALP63951.1, ALP64661.1, ALP66603.1, ALP65870.1, ALP65893.1, ALP65894.1, ALP65895.1
Mixed, incl. Plasmid replication region DNA-binding N-term, and Protein O-linked glycosylation: ALP62319.1, ALP63339.1, ALP63810.1, ALP64661.1, ALP66603.1
Mixed, incl. Regulation of protein targeting, and Ligand-gated channel activity: ALP61869.1, ALP64337.1, ALP64611.1, ALP65268.1, ALP65768.1, ALP66368.1
Amyloid fibril formation, and Sphingoid metabolic process: ALP63566.1, ALP63567.1, ALP63568.1, ALP63570.1, ALP64479.1
Extracellular polysaccharide metabolic process, and Domain of unknown function (DUF3492): ALP62594.1, ALP62595.1, ALP62596.1, ALP62597.1, ALP62598.1, ALP62599.1, ALP62600.1, ALP62601.1, ALP62682.1, ALP64236.1, ALP63694.1, ALP64393.1, ALP65384.1, ALP65385.1, ALP65665.1, ALP66301.1, ALP66302.1, ALP66303.1, ALP66304.1, ALP66305.1, ALP66306.1, ALP66307.1
Extracellular polysaccharide metabolic process: ALP62594.1, ALP62595.1, ALP62596.1, ALP62597.1, ALP62598.1, ALP62599.1, ALP62600.1, ALP62601.1, ALP66301.1, ALP66302.1, ALP66303.1, ALP66304.1, ALP66305.1, ALP66306.1, ALP66307.1
Extracellular polysaccharide metabolic process: ALP62597.1, ALP62598.1, ALP62599.1, ALP62600.1, ALP62601.1
Extracellular polysaccharide metabolic process: ALP66301.1, ALP66302.1, ALP66303.1, ALP66304.1, ALP66305.1, ALP66306.1, ALP66307.1
Mixed, incl. NAD dependent epimerase/dehydratase family, and UDP-N-acetylmuramoyl-L-alanyl-D-glutamyl-meso-2,6-diaminopimelyl-D-alanyl-D-alanine:undecaprenyl-phosphate transferase activity: ALP62206.1, ALP62207.1, ALP62208.1, ALP64068.1, ALP62209.1, ALP62210.1, ALP62211.1, ALP62212.1, ALP62213.1, ALP62214.1, ALP62215.1, ALP64069.1
Mixed, incl. UbiA prenyltransferase family, and NAD(P)-binding Rossmann-like domain: ALP62207.1, ALP62208.1, ALP64068.1, ALP62209.1, ALP62210.1, ALP62211.1, ALP62212.1
Mixed, incl. Cell adhesion, and Fimbrial usher porin activity: ALP61314.1, ALP61315.1, ALP61316.1, ALP61317.1, ALP61318.1, ALP61319.1, ALP61990.1, ALP62433.1, ALP62689.1, ALP62788.1, ALP62981.1, ALP62982.1, ALP63131.1, ALP63193.1, ALP63220.1, ALP63223.1, ALP63352.1, ALP63387.1, ALP64223.1, ALP63499.1, cytX, ALP63727.1, ALP63907.1, ALP64395.1, ALP64396.1, ALP64773.1, ALP64800.1, ALP64835.1, ALP65228.1, ALP65277.1, ALP65312.1, ALP65427.1, ALP65428.1, ALP65429.1, ALP65430.1, ALP65431.1, ALP65432.1, ALP65433.1, ALP65434.1, ALP65436.1, AN416_23460, ALP65644.1, ALP66037.1, ALP66196.1, ALP66419.1, ALP66772.1
Mixed, incl. Cell adhesion, and Fimbrial usher porin activity: ALP61314.1, ALP61315.1, ALP61316.1, ALP61317.1, ALP61318.1, ALP61319.1, ALP61990.1, ALP62433.1, ALP62689.1, ALP63131.1, ALP63193.1, ALP63220.1, ALP63223.1, ALP63352.1, ALP63387.1, ALP63727.1, ALP63907.1, ALP64395.1, ALP64396.1, ALP64773.1, ALP64800.1, ALP64835.1, ALP65228.1, ALP65277.1, ALP65312.1, ALP65427.1, ALP65428.1, ALP65429.1, ALP65430.1, ALP65431.1, ALP65432.1, ALP65433.1, ALP65434.1, ALP65436.1, AN416_23460, ALP65644.1, ALP66037.1, ALP66196.1, ALP66419.1, ALP66772.1
Mixed, incl. Cell adhesion, and Fimbrial usher porin activity: ALP61314.1, ALP61315.1, ALP61316.1, ALP61317.1, ALP61318.1, ALP61319.1, ALP61990.1, ALP62433.1, ALP63131.1, ALP63223.1, ALP63352.1, ALP63387.1, ALP63727.1, ALP63907.1, ALP64395.1, ALP64396.1, ALP64773.1, ALP64800.1, ALP65228.1, ALP65277.1, ALP65312.1, ALP65427.1, ALP65428.1, ALP65429.1, ALP65430.1, ALP65431.1, ALP65432.1, ALP65433.1, ALP65434.1, ALP65436.1, ALP66037.1, ALP66196.1, ALP66419.1
Mixed, incl. Fimbrial usher porin activity, and Coiled stalk of trimeric autotransporter adhesin: ALP61314.1, ALP61315.1, ALP61316.1, ALP61317.1, ALP61318.1, ALP61319.1, ALP61990.1, ALP62433.1, ALP63352.1, ALP63387.1, ALP64395.1, ALP64396.1, ALP64800.1, ALP65228.1, ALP65427.1, ALP65428.1, ALP65429.1, ALP65430.1, ALP65431.1, ALP65432.1, ALP65433.1, ALP65434.1, ALP65436.1
Mixed, incl. Fimbrial usher porin activity, and Type-1 fimbrial protein, A: ALP64395.1, ALP64396.1, ALP64800.1, ALP65228.1, ALP65427.1, ALP65428.1, ALP65429.1, ALP65430.1, ALP65431.1, ALP65432.1, ALP65433.1, ALP65434.1, ALP65436.1
ATP synthesis: atpB, atpE, atpF, atpH, atpA, atpG, atpD, atpC
Fimbrial usher porin activity, and POTRA domain, ShlB-type: ALP65228.1, ALP65427.1, ALP65428.1, ALP65429.1, ALP65430.1, ALP65436.1
Spore Coat Protein U domain, and Fimbrial usher porin activity: ALP61315.1, ALP61316.1, ALP61317.1, ALP61318.1, ALP61319.1
Mixed, incl. Domain of unknown function (DUF4142), and Response to pH: ALP63131.1, ALP63223.1, ALP63727.1, ALP63907.1, ALP64773.1, ALP65277.1, ALP65312.1, ALP66037.1, ALP66196.1, ALP66419.1
Mixed, incl. YadA-like membrane anchor domain, and Pfam phage integrase family: ALP63131.1, ALP63727.1, ALP65277.1, ALP65312.1, ALP66037.1
Mixed, incl. NUDIX domain, and EamA-like transporter family: ALP62689.1, ALP63193.1, ALP63220.1, ALP64835.1, AN416_23460, ALP65644.1, ALP66772.1
Mixed, incl. Response to acid chemical, and Nucleobase transport: ALP62788.1, ALP62981.1, ALP62982.1, ALP64223.1, ALP63499.1, cytX
SNARE associated Golgi protein, and Double-stranded DNA binding: ALP63743.1, rdgC, ALP65639.1, ALP65640.1, ALP65641.1
Mixed, incl. Serine hydrolase, and Fatty acid synthase complex: ALP61285.1, ALP61288.1, ALP61289.1, ALP61290.1, ALP61291.1
Mostly uncharacterized, incl. Predicted Permease Membrane Region, and Protein of unknown function (DUF3300): ALP62133.1, ALP62134.1, ALP62542.1, ALP64206.1, ALP63336.1, ALP63705.1, ALP66494.1, ALP64474.1, ALP64516.1, ALP64517.1, ALP64518.1, ALP64519.1, ALP66536.1, ALP64777.1, ALP64778.1, ALP64779.1, ALP65051.1, ALP65195.1, ALP65634.1, ALP65651.1, ALP65652.1, ALP65653.1, ALP65700.1, ALP65701.1, ALP65702.1, ALP65703.1, ALP65705.1, ALP66671.1, ALP65706.1, ALP65707.1, ALP65711.1, ALP65969.1, ALP65970.1, ALP65971.1, ALP66710.1, ALP65972.1, ALP66203.1, ALP66204.1, ALP66205.1, ALP66206.1, ALP66208.1, ALP66213.1, ALP66214.1, ALP66744.1, ALP66745.1, ALP66280.1, ALP66773.1, ALP66441.1, ALP66449.1
Mostly uncharacterized, incl. Predicted Permease Membrane Region, and Protein of unknown function (DUF3300): ALP62133.1, ALP62134.1, ALP62542.1, ALP64206.1, ALP63336.1, ALP63705.1, ALP66494.1, ALP64474.1, ALP64516.1, ALP64517.1, ALP64518.1, ALP64519.1, ALP66536.1, ALP64777.1, ALP64778.1, ALP64779.1, ALP65051.1, ALP65195.1, ALP65634.1, ALP65651.1, ALP65652.1, ALP65653.1, ALP65700.1, ALP65701.1, ALP65702.1, ALP65703.1, ALP65705.1, ALP66671.1, ALP65706.1, ALP65707.1, ALP65711.1, ALP66203.1, ALP66204.1, ALP66205.1, ALP66206.1, ALP66208.1, ALP66213.1, ALP66214.1, ALP66744.1, ALP66745.1, ALP66280.1, ALP66773.1, ALP66441.1, ALP66449.1
Mostly uncharacterized, incl. Predicted Permease Membrane Region, and Protein of unknown function (DUF3300): ALP62133.1, ALP62134.1, ALP62542.1, ALP64206.1, ALP63336.1, ALP63705.1, ALP66494.1, ALP64474.1, ALP64516.1, ALP64517.1, ALP64518.1, ALP64519.1, ALP66536.1, ALP64777.1, ALP64778.1, ALP64779.1, ALP65051.1, ALP65700.1, ALP65701.1, ALP65702.1, ALP65703.1, ALP65705.1, ALP66671.1, ALP65706.1, ALP65707.1, ALP65711.1, ALP66203.1, ALP66204.1, ALP66205.1, ALP66206.1, ALP66208.1, ALP66213.1, ALP66214.1, ALP66744.1, ALP66745.1, ALP66280.1, ALP66773.1, ALP66441.1, ALP66449.1
Mostly uncharacterized, incl. Predicted Permease Membrane Region, and Protein of unknown function (DUF3300): ALP62133.1, ALP62134.1, ALP62542.1, ALP64206.1, ALP63336.1, ALP63705.1, ALP66494.1, ALP64474.1, ALP64516.1, ALP64517.1, ALP64518.1, ALP64519.1, ALP64777.1, ALP64778.1, ALP64779.1, ALP65051.1, ALP65700.1, ALP65701.1, ALP65702.1, ALP65703.1, ALP65705.1, ALP66671.1, ALP65706.1, ALP65707.1, ALP65711.1, ALP66213.1, ALP66214.1, ALP66744.1, ALP66745.1, ALP66280.1, ALP66773.1, ALP66441.1, ALP66449.1
Mixed, incl. Predicted Permease Membrane Region, and Protein of unknown function (DUF3300): ALP62133.1, ALP62134.1, ALP62542.1, ALP64206.1, ALP63336.1, ALP63705.1, ALP66494.1, ALP64474.1, ALP64516.1, ALP64517.1, ALP64518.1, ALP64519.1, ALP65051.1, ALP65705.1, ALP66671.1, ALP65706.1, ALP65707.1, ALP65711.1, ALP66213.1, ALP66214.1, ALP66744.1, ALP66745.1, ALP66280.1, ALP66773.1, ALP66441.1, ALP66449.1
Mixed, incl. Protein of unknown function (DUF3300), and Protein of unknown function (DUF2950): ALP64206.1, ALP63336.1, ALP64516.1, ALP64517.1, ALP64518.1, ALP64519.1, ALP66213.1, ALP66214.1, ALP66744.1, ALP66745.1, ALP66773.1, ALP66441.1, ALP66449.1
Mixed, incl. Protein of unknown function (DUF3300), and Protein of unknown function (DUF2950): ALP66213.1, ALP66214.1, ALP66744.1, ALP66745.1, ALP66441.1, ALP66449.1
Mixed, incl. Predicted Permease Membrane Region, and Lecithin retinol acyltransferase: ALP62133.1, ALP62134.1, ALP63705.1, ALP66494.1, ALP64474.1, ALP65051.1, ALP65705.1, ALP66671.1, ALP65706.1, ALP65707.1, ALP65711.1, ALP66280.1
Mixed, incl. PPIC-type PPIASE domain, and Lecithin retinol acyltransferase: ALP65705.1, ALP66671.1, ALP65706.1, ALP65707.1, ALP65711.1
Aminoacyl-tRNA synthetase, and Topoisomerase: argS, gyrB, ALP61920.1, proS, leuS, tyrS, metG, parE, parC, gluQ, cysS, hisS, pheT, pheS, thrS, valS, alaS, gyrA, serS, ileS, glyS, aspS, ALP66768.1
Mixed, incl. Arabinose-binding domain of AraC transcription regulator, N-term, and Fermentation: ALP66536.1, ALP66203.1, ALP66204.1, ALP66205.1, ALP66206.1, ALP66208.1
Aminoacyl-tRNA synthetase: argS, proS, leuS, tyrS, metG, gluQ, hisS, pheT, pheS, thrS, valS, alaS, serS, ileS, glyS, aspS
Acetamidase/Formamidase family, and Polysaccharide deacetylase: ALP65195.1, ALP65634.1, ALP65651.1, ALP65652.1, ALP65653.1
